Organism: Fusobacterium equinum. Proteins placed by automatic annotation (unreviewed entries).

Member: gamma-glutamyltransferase (EC 2.3.2.2); glutathione gamma-glutamate hydrolase (EC 3.4.19.13). Genes: HMPREF3206_00486 (A0A133NIK9)
  an N-terminal (5-L-glutamyl)-[peptide] + an alpha-amino acid = 5-L-glutamyl amino acid + an N-terminal L-alpha-aminoacyl-[peptide] [RHEA:23904]
  an S-substituted glutathione + H2O = an S-substituted L-cysteinylglycine + L-glutamate [RHEA:59468]
  glutathione + H2O = L-cysteinylglycine + L-glutamate [RHEA:28807]

Pathway: glutathione metabolism (sulfur metabolism) in Fusobacterium equinum.
